One subsystem of Minicystis-rosea (paromita98/RECONSTRUCTION-OF-GENOME-SCALE-METABOLIC-MODEL), a genome-scale metabolic model of Minicystis rosea: 4 reactions and 5 genes.

reaction | equation | compartment | EC | gene rule | PMID
Ethanol:NADP+ oxidoreductase | NADP + Ethanol ⇌ H+ + NADPH + Acetaldehyde | cytosol | 1.1.1.2 | NZ_CP016211_1_14746167_14745130 or NZ_CP016211_1_1735056_1736078 or NZ_CP016211_1_7099218_7100222 or NZ_CP016211_1_7223406_7222429 | -
Glycerol:NADP+ oxidoreductase | NADP + Glycerol ⇌ H+ + NADPH + D-Glyceraldehyde | cytosol | 1.1.1.2 | NZ_CP016211_1_14617709_14618524 or NZ_CP016211_1_14746167_14745130 or NZ_CP016211_1_1735056_1736078 or NZ_CP016211_1_7099218_7100222 or NZ_CP016211_1_7223406_7222429 | -
indole-3-ethanol:NADP+ oxidoreductase | NADP + Tryptophol ⇌ H+ + NADPH + Indoleacetaldehyde | cytosol | 1.1.1.2 | NZ_CP016211_1_14746167_14745130 or NZ_CP016211_1_1735056_1736078 or NZ_CP016211_1_7099218_7100222 or NZ_CP016211_1_7223406_7222429 | -
6-Hydroxyhexanoate:NADP+ oxidoreductase | NADP + 6-Hydroxyhexanoate ⇌ H+ + NADPH + 6-Oxohexanoate | cytosol | 1.1.1.2 | NZ_CP016211_1_14746167_14745130 or NZ_CP016211_1_1735056_1736078 or NZ_CP016211_1_7099218_7100222 or NZ_CP016211_1_7223406_7222429 | -

Genes: NZ_CP016211_1_14746167_14745130, NZ_CP016211_1_1735056_1736078, NZ_CP016211_1_7099218_7100222, NZ_CP016211_1_7223406_7222429, NZ_CP016211_1_14617709_14618524

Subsystem: erythritol biosynthesis I